Protein homeostasis > ubiquitin-proteasome system > 26S proteasome > regulation > regulatory protein (PTRE1)
Ananas comosus, MapMan bin assignment (PLAZA 5.0)

Identifier: 19.2.5.3.1
Parent bin: Protein homeostasis > ubiquitin-proteasome system > 26S proteasome > regulation

Genes assigned to this bin (2):
- Aco021978
- Aco014445
